A KEGG organism pathway
Organism: Pontibacillus chungwhensis (Prokaryotes > Bacteria > Bacilli > Pontibacillus)
Derived from the reference map by orthology, which does not show that the pathway is active here.

## Reactions
L-Tryptophan => L-Formylkynurenine. L-Tryptophan + Oxygen <=> L-Formylkynurenine (R00678, EC 1.13.11.11). Catalysed by tryptophan 2,3-dioxygenase: QNI29_20110.
3-Hydroxy-L-kynurenine => 3-Hydroxyanthranilate. 3-Hydroxy-L-kynurenine + H2O <=> 3-Hydroxyanthranilate + L-Alanine (R02668, EC 3.7.1.3). Catalysed by kynureninase: kynU (QNI29_20115).
3-Hydroxyanthranilate => Cinnavalininate. 2 3-Hydroxyanthranilate + 4 Oxygen <=> Cinnavalininate + 2 Superoxide + 2 Hydrogen peroxide + 2 H+ (R02670, EC 1.11.1.21, 1.11.1.6). Catalysed by catalase: QNI29_17180, QNI29_17300; catalase-peroxidase: katG (QNI29_18775).
Indole-3-acetaldehyde => Indole-3-acetate. Indole-3-acetaldehyde + NAD+ + H2O <=> Indole-3-acetate + NADH + H+ (R02678, EC 1.2.1.3). Catalysed by aldehyde dehydrogenase (NAD+): QNI29_02240, QNI29_12095, QNI29_13630, QNI29_13960.
L-Formylkynurenine => Formylanthranilate. L-Formylkynurenine + H2O <=> Formylanthranilate + L-Alanine (R03936, EC 3.7.1.3). Catalysed by kynureninase: kynU.
L-Kynurenine => Anthranilate. L-Kynurenine + H2O <=> Anthranilate + L-Alanine (R00987, EC 3.7.1.3). Catalysed by kynureninase: kynU.
2-Oxoadipate => Glutaryl-CoA. 2-Oxoadipate + CoA + NAD+ <=> Glutaryl-CoA + CO2 + NADH + H+ (R01933, EC 1.2.1.-). Catalysed by dihydrolipoyl dehydrogenase: lpdA (QNI29_09155), QNI29_12955, lpdA (QNI29_14060); 2-oxoglutarate dehydrogenase E2 component (dihydrolipoamide succinyltransferase): odhB (QNI29_03720).
Crotonoyl-CoA => (S)-3-Hydroxybutanoyl-CoA. (S)-3-Hydroxybutanoyl-CoA <=> Crotonoyl-CoA + H2O (R03026, EC 4.2.1.17). Catalysed by enoyl-CoA hydratase: QNI29_13970.
Acetoacetyl-CoA => Acetyl-CoA. 2 Acetyl-CoA <=> CoA + Acetoacetyl-CoA (R00238, EC 2.3.1.9). Catalysed by acetyl-CoA C-acetyltransferase: QNI29_04240, QNI29_19640.
5-Hydroxyindoleacetaldehyde => 5-Hydroxyindoleacetate. 5-Hydroxyindoleacetaldehyde + NAD+ + H2O <=> 5-Hydroxyindoleacetate + H+ + NADH (R04903, EC 1.2.1.3). Catalysed by aldehyde dehydrogenase (NAD+): QNI29_02240, QNI29_12095, QNI29_13630, QNI29_13960.
Melatonin => 6-Hydroxymelatonin. Melatonin + [Reduced NADPH---hemoprotein reductase] + Oxygen <=> 6-Hydroxymelatonin + [Oxidized NADPH---hemoprotein reductase] + H2O (R03629, EC 1.14.14.1). Catalysed by cytochrome P450 / NADPH-cytochrome P450 reductase: QNI29_07130.

Name of this pathway: Tryptophan metabolism - Pontibacillus chungwhensis
KEGG pathway pchu00380
Class: Metabolism > Amino acid metabolism
